Organism: Marinobacter algicola DG893. Proteins placed by automatic annotation (unreviewed entries).

Sub-pathway: 7,8-diaminononanoate from 8-amino-7-oxononanoate (SAM route)
Step 1 of 1: adenosylmethionine--8-amino-7-oxononanoate transaminase (EC 2.6.1.62). Genes: bioA (MDG893_03345, A6EZ77)
  (8S)-8-amino-7-oxononanoate + S-adenosyl-L-methionine = S-adenosyl-4-methylsulfanyl-2-oxobutanoate + (7R,8S)-7,8-diammoniononanoate [RHEA:16861]

Sub-pathway: biotin from 7,8-diaminononanoate
Step 1 of 2: dethiobiotin synthase (EC 6.3.3.3). Genes: bioD (MDG893_01670, A6F3H8)
  (7R,8S)-7,8-diammoniononanoate + CO2 + ATP = (4R,5S)-dethiobiotin + ADP + phosphate + 3 H(+) [RHEA:15805]
Step 2 of 2: biotin synthase (EC 2.8.1.6). Genes: bioB (MDG893_01690, A6F3I2)
  (4R,5S)-dethiobiotin + (sulfur carrier)-SH + 2 reduced [2Fe-2S]-[ferredoxin] + 2 S-adenosyl-L-methionine = (sulfur carrier)-H + biotin + 2 5'-deoxyadenosine + 2 L-methionine + 2 oxidized [2Fe-2S]-[ferredoxin] [RHEA:22060]

Not placed at a step:
Member: malonyl-[acyl-carrier protein] O-methyltransferase (EC 2.1.1.197). Genes: bioC (MDG893_01675, A6F3H9)
  malonyl-[ACP] + S-adenosyl-L-methionine = malonyl-[ACP] methyl ester + S-adenosyl-L-homocysteine [RHEA:17105]
Member: 8-amino-7-oxononanoate synthase (EC 2.3.1.47). Genes: bioF (MDG893_01685, A6F3I1)
  6-carboxyhexanoyl-[ACP] + L-alanine + H(+) = (8S)-8-amino-7-oxononanoate + holo-[ACP] + CO2 [RHEA:42288]

Pathway: biotin biosynthesis (cofactor biosynthesis) in Marinobacter algicola DG893.
